Pathway: alpha-Linolenic acid metabolism - Lodderomyces elongisporus
KEGG pathway lel00592
Organism: Lodderomyces elongisporus (Eukaryotes > Fungi > Ascomycetes > Pichiomycetes)
The steps and any description are KEGG's general ones. This genome's genes are matched to them by orthology.
Class: Metabolism > Lipid metabolism

Reactions:
OPC8-CoA => trans-2-Enoyl-OPC8-CoA. OPC8-CoA + FAD <=> trans-2-Enoyl-OPC8-CoA + FADH2 (R07888, EC 1.3.3.6). Catalysed by acyl-CoA oxidase: POX1_1 (PVL30_003749), POX1_2 (PVL30_003758).
3-Oxo-OPC8-CoA => OPC6-CoA. OPC6-CoA + Acetyl-CoA <=> CoA + 3-Oxo-OPC8-CoA (R07891, EC 2.3.1.16). Catalysed by acetyl-CoA acyltransferase 1: POT1 (PVL30_000005), PVL30_001210, FOX3 (PVL30_002221).
OPC6-CoA => trans-2-Enoyl-OPC6-CoA. OPC6-CoA + FAD <=> trans-2-Enoyl-OPC6-CoA + FADH2 (R07892, EC 1.3.3.6). Catalysed by acyl-CoA oxidase: POX1_1, POX1_2.
3-Oxo-OPC6-CoA => OPC4-CoA. OPC4-CoA + Acetyl-CoA <=> CoA + 3-Oxo-OPC6-CoA (R07895, EC 2.3.1.16). Catalysed by acetyl-CoA acyltransferase 1: POT1, PVL30_001210, FOX3.
OPC4-CoA => trans-2-Enoyl-OPC4-CoA. OPC4-CoA + FAD <=> trans-2-Enoyl-OPC4-CoA + FADH2 (R07896, EC 1.3.3.6). Catalysed by acyl-CoA oxidase: POX1_1, POX1_2.
3-Oxo-OPC4-CoA => (+)-7-Isojasmonic acid CoA. (+)-7-Isojasmonic acid CoA + Acetyl-CoA <=> CoA + 3-Oxo-OPC4-CoA (R07899, EC 2.3.1.16). Catalysed by acetyl-CoA acyltransferase 1: POT1, PVL30_001210, FOX3.
Phosphatidylcholine => (9Z,12Z,15Z)-Octadecatrienoic acid. Phosphatidylcholine + H2O <=> 1-Acyl-sn-glycero-3-phosphocholine + (9Z,12Z,15Z)-Octadecatrienoic acid (R07859, EC 3.1.1.4). Catalysed by TAG lipase / steryl ester hydrolase / phospholipase A2 / LPA acyltransferase: TGL5 (PVL30_002315).
